Hypothesized pathways in pathogenesis of cardiovascular disease
Organism: Sus scrofa. WikiPathways WP3668.
This pathway was inferred from Homo sapiens pathway WP3668.gpml (WP3668_r142021) with a 100.0% conversion rate.
Classified as: cardiomyopathy; atherosclerosis; cardiovascular system disease; cardiovascular system disease pathway; endocardial cell; Kawasaki disease; disease pathway; aortic aneurysm; heart valve disease; cardiomyopathy pathway; hypertension

The pathways hypothesized to be involved in cardiovascular diseases begin with LTBPs and fibrillins activating a TGFBR complex. The complex can begin the canonical TGFB pathway involving SMAD proteins that target gene expression for proteins involved in endocardial and epicardial EMT, neural crest migration, ECM remodeling, cell differentiation, development and maintenance of cardiovascular structure and function. The non-canonical TGFB pathway involves the calcium-calneurin signaling pathway that also affects those functions. The TGFBR complex also activates SHCA and Tak1, which promote the function of a complex (ERK1/2, JNK1, and p38) to regulate the previously mentioned cell functions and influence the development of cardiovascular diseases. These diseases are additionally influenced by a signaling pathway involving the activation of TGFB ligands, receptors, activators, and effectors by ANG2/AT1/2R complex. This pathway is based on figure 1 from Doetschman et al.


Proteins on this pathway have targeted assays available via the CPTAC Assay Portal.

Steps of the pathway:
- (FBN1, LTBP1, FBN2, FBN3, LTBP2) -> TGFBR3
- (FBN1, LTBP1, FBN2, FBN3, LTBP2) -> TGFBR2:TGFBR1:SMAD2 {P}:SMAD3 {P} complex
- TGFBR3 -> TGFBR2:TGFBR1:SMAD2 {P}:SMAD3 {P} complex
- TGFBR2:TGFBR1:SMAD2 {P}:SMAD3 {P} complex binds SMAD4
- TGFBR2:TGFBR1:SMAD2 {P}:SMAD3 {P} complex -> [Calcium calneurin pathway]
- [Calcium calneurin pathway] -> (Development and maintenance of cardiovascular structure and function, ECM remodeling, Endocardial and epicardial EMT, Neural crest migration, Cell differentiation)
- (Development and maintenance of cardiovascular structure and function, ECM remodeling, Endocardial and epicardial EMT, Neural crest migration, Cell differentiation) -> (Heart valve disease, Cardiomyopathy, Aortic aneurysm, Hypertension, Atherosclerosis, Kawasaki disease)
- ANGPT2:AGTR1 complex -> MAPK3:MAPK8:MAPK1:MAPK14 complex
- ANGPT2:AGTR1 complex -> TGFB ligands, Receptors, Activators, Effectors
- MAPK3:MAPK8:MAPK1:MAPK14 complex -> (Development and maintenance of cardiovascular structure and function, ECM remodeling, Endocardial and epicardial EMT, Neural crest migration, Cell differentiation)
- MAPK3:MAPK8:MAPK1:MAPK14 complex -> (Heart valve disease, Cardiomyopathy, Aortic aneurysm, Hypertension, Atherosclerosis, Kawasaki disease)
- TGFB ligands, Receptors, Activators, Effectors -> (Heart valve disease, Cardiomyopathy, Aortic aneurysm, Hypertension, Atherosclerosis, Kawasaki disease)
- ENG -> TGFBR2:TGFBR1:SMAD2 {P}:SMAD3 {P} complex
- TGFBR1 -> SHC1
- TGFBR1 -> NR2C2
- SHC1 -> MAPK3:MAPK8:MAPK1:MAPK14 complex
- NR2C2 -> MAPK14
- FLNA binds TGFBR2:TGFBR1:SMAD2 {P}:SMAD3 {P} complex
- (SMAD4, SMAD2 {P}, SMAD3 {P}) drives transcription or translation of (POSTN, RUNX2, CCN2, SERPINE1)

Gene products (25): MAPK3, SMAD4, MAPK8, MAPK1, TGFBR2, POSTN, SHC1, RUNX2, FBN1, CCN2, NR2C2, LTBP1, MAPK14, ANGPT2, ENG, TGFBR3, TGFBR1, SMAD2, SMAD3, AGTR1, SERPINE1, FBN2, FBN3, LTBP2, FLNA

Linked pathways: Calcium calneurin pathway
Diagram labels: Actin cytoskeleton; Target gene expression
Notes on components:
- FBN1: Firbrillins Not Specified
- LTBP1: LTBP Not Specified
- AGTR1: Identifier Not Found
- FBN2: Firbrillins Not Specified
- FBN3: Firbrillins Not Specified
- LTBP2: LTBP Not Specified
References:
- Doetschman T et al. (2012) Transforming growth factor beta signaling in adult cardiovascular diseases and repair. Cell Tissue Res. PMID 21953136